Fatty acid beta-oxidation in Corynebacterium efficiens YS-314

Class: Lipid metabolism. Proteins placed by automatic annotation (unreviewed entries).

Member: enoyl-CoA hydratase (EC 4.2.1.17); 3-hydroxyacyl-CoA dehydrogenase (EC 1.1.1.35). Genes: Q8FRN7
  a (3S)-3-hydroxyacyl-CoA = a (2E)-enoyl-CoA + H2O [RHEA:16105]
  a (3S)-3-hydroxyacyl-CoA + NAD(+) = a 3-oxoacyl-CoA + NADH + H(+) [RHEA:22432]
  a 4-saturated-(3S)-3-hydroxyacyl-CoA = a (3E)-enoyl-CoA + H2O [RHEA:20724]
